One subsystem of EMBL GEMs Gelidibacter algens ACAM 536, a genome-scale metabolic model of Gelidibacter algens ACAM 536: 3 reactions and 5 genes.
The model file names no subsystems; reactions are grouped by the subsystem or pathway that their identifiers have in BiGG, VMH, KEGG or MetaCyc, so a group may be only a fragment of its pathway.

1. Pyruvate carboxylase, EC 6.4.1.1
   ATP + Bicarbonate + Pyruvate → ADP + H+ + Oxaloacetate + Phosphate  (cytosol)
   Genes: WP_066429826.1 or WP_066430445.1

2. Pyruvate dehydrogenase (dihydrolipoamide dehydrogenase) reversible, EC 1.8.1.4
   NAD+ + Dihydrolipoamide → H+ + NADH + Lipoamide  (cytosol)
   Genes: WP_066432188.1 or WP_066438236.1

3. Oxoglutarate dehydrogenase (lipoamide), EC 1.2.4.2
   2-Oxoglutarate + H+ + Lipoamide ⇌ CO2 + S Succinyldihydrolipoamide  (cytosol)
   Genes: WP_066431796.1

Subsystem: TCA cycle